A KEGG organism pathway
Organism: Aliiroseovarius crassostreae (Prokaryotes > Bacteria > Alphaproteobacteria > Aliiroseovarius)
Projected from a reference pathway through KEGG orthologs, so not all of it need apply to this organism.

[Interactions and regulation (reference wiring, genes placed by orthology)]
* K3J57_01135 [MMAB] activates Cob(II)alamin by binding.
* Cobamide coenzyme activates scpA.
* Cobamide coenzyme binds meaB.
* meaB binds scpA.

[Genes]
* K3J57_01135: cob(I)yrinic acid a,c-diamide adenosyltransferase [K00798; EC 2.5.1.17]
* meaB (K3J57_11235): methylmalonyl Co-A mutase-associated GTPase MeaB [K07588; EC 3.6.5.-]
* scpA (K3J57_03310): methylmalonyl-CoA mutase [K01847; EC 5.4.99.2]
* K3J57_05690: methyltetrahydrofolate cobalamin methyltransferase [K00548; EC 2.1.1.13]
* bmt (K3J57_05975): betaine--homocysteine S-methyltransferase [K00548; EC 2.1.1.13]

Name of this pathway: Cobalamin transport and metabolism - Aliiroseovarius crassostreae
KEGG pathway acro04980
Class: Organismal Systems > Digestive system
